Chromatin organisation > post-translational histone modification > histone arginine methylation > histone methylase (PRMT1)
Oryza alta, MapMan bin assignment (PLAZA 5.0)

Identifier: 12.3.4.1
Parent bin: Chromatin organisation > post-translational histone modification > histone arginine methylation

Genes assigned to this bin (2):
- GWHGAZTO050964
- GWHGAZTO097408
